Organism: Roseivivax halotolerans. Proteins placed by automatic annotation (unreviewed entries).

Sub-pathway: L-homocysteine from S-adenosyl-L-homocysteine
Step 1 of 1: adenosylhomocysteinase (EC 3.13.2.1). Genes: ahcY (SAMN05421853_101423, A0A1I5VAY5)
  S-adenosyl-L-homocysteine + H2O = L-homocysteine + adenosine [RHEA:21708]

Pathway: L-homocysteine biosynthesis (amino-acid biosynthesis) in Roseivivax halotolerans.
